Glutamate metabolism in Odoribacter laneus YIT 12061
Subsystem of AGORA2 Odoribacter laneus YIT 12061, a genome-scale metabolic model of Odoribacter laneus YIT 12061, version 2.01. It holds 10 reactions and 14 genes.
Reactions are grouped by the subsystem they have in other AGORA2 strains.

1. glutamate racemase, EC 5.1.1.3
   D-Glutamate <=> L-glutamate  (cytoplasm)
   Genes: 742817.3.2116.peg

2. Glutamine Synthetase, EC 6.3.1.2
   ATP + L-glutamate + Ammonium => ADP + L-glutamine + proton + hydrogenphosphate  (cytoplasm)
   Genes: 742817.3.2037_19.peg or 742817.3.2202_19.peg or 742817.3.2441_18.peg

3. glutaminase, EC 1.4.1.13, 1.4.7.1, 3.5.1.2, 3.5.1.38, 4.3.3.6, 6.3.4.2, 6.3.5.2, 6.3.5.4, 6.3.5.5
   L-glutamine + Water => L-glutamate + Ammonium  (cytoplasm)
   Genes: 742817.3.309.peg

4. Glutamate Decarboxylase, EC 4.1.1.15
   L-glutamate + proton => 4-Aminobutanoate + Carbon dioxide  (cytoplasm)
   Genes: g.27487.CDS.19

5. glutamate dehydrogenase (NADP), EC 1.4.1.4
   L-glutamate + Water + Nicotinamide adenine dinucleotide phosphate <=> 2-Oxoglutarate + proton + Nicotinamide adenine dinucleotide phosphate - reduced + Ammonium  (cytoplasm)
   Genes: 742817.3.2418_8.peg

6. L-Glutamate:NADP+ oxidoreductase (transaminating), EC 1.4.1.13
   2 L-glutamate + Nicotinamide adenine dinucleotide phosphate <=> 2-Oxoglutarate + L-glutamine + proton + Nicotinamide adenine dinucleotide phosphate - reduced  (cytoplasm)
   Genes: (g.27487.CDS.935 or g.27487.CDS.812) and unknown gene

7. glutamate synthase (NADH2), EC 1.4.1.13
   2-Oxoglutarate + L-glutamine + proton + Nicotinamide adenine dinucleotide - reduced => 2 L-glutamate + Nicotinamide adenine dinucleotide  (cytoplasm)
   Genes: 742817.3.292_2.peg or 742817.3.293_2.peg

8. glutamate synthase (NADPH), EC 1.4.1.13
   2-Oxoglutarate + L-glutamine + proton + Nicotinamide adenine dinucleotide phosphate - reduced => 2 L-glutamate + Nicotinamide adenine dinucleotide phosphate  (cytoplasm)
   Genes: 742817.3.peg.292 or 742817.3.peg.293

9. 1-pyrroline-5-carboxylate dehydrogenase, EC 1.5.1.12
   1-Pyrroline-5-carboxylate + 2 Water + Nicotinamide adenine dinucleotide => L-glutamate + proton + Nicotinamide adenine dinucleotide - reduced  (cytoplasm)
   Genes: g.27487.CDS.1413

10. 1-pyrroline-5-carboxylate dehydrogenase, EC 1.5.1.12
   L-Glutamate 5-semialdehyde + Water + Nicotinamide adenine dinucleotide => L-glutamate + 2 proton + Nicotinamide adenine dinucleotide - reduced  (cytoplasm)
   Genes: g.27487.CDS.1413